EMBL GEMs Xenophilus azovorans DSM 13620: Galactose metabolism
Organism: Xenophilus azovorans DSM 13620
3 reactions.
The model file names no subsystems; reactions are grouped by the subsystem or pathway that their identifiers have in BiGG, VMH, KEGG or MetaCyc, so a group may be only a fragment of its pathway.

- Alpha-D-Galactose 1-phosphate + H+ + UTP ⇌ Diphosphate + UDPgalactose in the cytosol. Galactose 1 phosphate uridylyltransferase (EC 2.7.7.64), no gene assigned.
- H2O + Tryptophanyl-beta-D-glucuronide → D-Glucuronate + H+ + L-Tryptophan in the cytosol. Beta-glucuronidase (tryptophanyl), no gene assigned.
- L-Tryptophan + UDP-D-glucuronate ⇌ UDP + Tryptophanyl-beta-D-glucuronide in the cytosol. Glucuronosyltransferase (tryptophanyl), no gene assigned.